Organism: Salmonella bongori serovar 66:z41:- str. SA19983605. Proteins placed by automatic annotation (unreviewed entries).

Other members. Genes: ais (LFZ56_07240, A0A248K7B4)

Pathway: lipopolysaccharide metabolism (bacterial outer membrane biogenesis) in Salmonella bongori serovar 66:z41:- str. SA19983605.
